3',5'-cyclic di-GMP biosynthesis in Kluyvera genomosp. 3

Class: Purine metabolism. Proteins placed by automatic annotation (unreviewed entries).

Member: diguanylate cyclase (EC 2.7.7.65). Genes: GY169_06760 (A0A6G9RIF2), yedQ (GY169_08880, A0A6G9RRS0)
  2 GTP = 3',3'-c-di-GMP + 2 diphosphate [RHEA:24898]
